Pathway: One carbon pool by folate - Niallia tiangongensis
KEGG pathway ntgc00670
Organism: Niallia tiangongensis (Prokaryotes > Bacteria > Bacilli > Niallia)
Projected from a reference pathway through KEGG orthologs, so not all of it need apply to this organism.
Class: Metabolism > Metabolism of cofactors and vitamins

C1-unit interconversion, prokaryotes (module M00140, complete in this genome):
1) Tetrahydrofolate <=> 5,10-Methylenetetrahydrofolate. 5,10-Methylenetetrahydrofolate + Glycine + H2O <=> Tetrahydrofolate + L-Serine (R00945, EC 2.1.2.1). Catalysed by glycine hydroxymethyltransferase: glyA (AB3U99_22555).
2) 5,10-Methylenetetrahydrofolate <=> 5,10-Methenyltetrahydrofolate. 5,10-Methylenetetrahydrofolate + NADP+ <=> 5,10-Methenyltetrahydrofolate + NADPH (R01220, EC 1.5.1.5). Catalysed by methylenetetrahydrofolate dehydrogenase (NADP+) / methenyltetrahydrofolate cyclohydrolase: AB3U99_13725.
3) 5,10-Methenyltetrahydrofolate <=> 10-Formyltetrahydrofolate. 5,10-Methenyltetrahydrofolate + H2O <=> 10-Formyltetrahydrofolate + H+ (R01655, EC 3.5.4.9). Catalysed by methylenetetrahydrofolate dehydrogenase (NADP+) / methenyltetrahydrofolate cyclohydrolase: AB3U99_13725.
4) 10-Formyltetrahydrofolate <=> Tetrahydrofolate. Tetrahydrofolate + Formate + ATP <=> ADP + Orthophosphate + 10-Formyltetrahydrofolate (R00943, EC 6.3.4.3). Catalysed by formate--tetrahydrofolate ligase: AB3U99_14120.

Further reactions:
* L-Cystathionine => L-Cysteine. L-Cystathionine + H2O <=> L-Cysteine + Ammonia + 2-Oxobutanoate (R01001, EC 4.4.1.1). Catalysed by cystathionine gamma-lyase / homocysteine desulfhydrase: AB3U99_16130.
* L-Methionine => S-Adenosyl-L-methionine. Orthophosphate + Diphosphate + S-Adenosyl-L-methionine <=> ATP + L-Methionine + H2O (R00177, EC 2.5.1.6). Catalysed by S-adenosylmethionine synthetase: metK (AB3U99_03130), metK (AB3U99_17695).
* 5-Methyltetrahydrofolate <=> Tetrahydrofolate. 5-Methyltetrahydrofolate + L-Homocysteine <=> Tetrahydrofolate + L-Methionine (R00946, EC 2.1.1.13). Catalysed by 5-methyltetrahydrofolate--homocysteine methyltransferase: metH (AB3U99_12045); methionine synthase / methylenetetrahydrofolate reductase (NADH): AB3U99_12050.
* Tetrahydrofolate <=> 5,10-Methylenetetrahydrofolate. [Protein]-S8-aminomethyldihydrolipoyllysine + Tetrahydrofolate <=> Dihydrolipoylprotein + 5,10-Methylenetetrahydrofolate + Ammonia (R04125, EC 2.1.2.10). Catalysed by glycine cleavage system T protein (aminomethyltransferase): gcvT (AB3U99_15505).
* 5,10-Methylenetetrahydrofolate <=> Dihydrofolate. dUMP + 5,10-Methylenetetrahydrofolate <=> Dihydrofolate + dTMP (R02101, EC 2.1.1.45). Catalysed by thymidylate synthase: AB3U99_14000.
* Dihydrofolate <=> Tetrahydrofolate. Tetrahydrofolate + NAD+ <=> Dihydrofolate + NADH + H+ (R00936, EC 1.5.1.3). Catalysed by dihydrofolate reductase: AB3U99_13995.
* Dihydrofolate <=> Tetrahydrofolate. Tetrahydrofolate + NADP+ <=> Dihydrofolate + NADPH + H+ (R00939, EC 1.5.1.3). Catalysed by dihydrofolate reductase: AB3U99_13995.
* 5,10-Methylenetetrahydrofolate => 5-Methyltetrahydrofolate. 5-Methyltetrahydrofolate + NAD+ <=> 5,10-Methylenetetrahydrofolate + NADH + H+ (R07168, EC 1.5.1.54). Catalysed by methionine synthase / methylenetetrahydrofolate reductase (NADH): AB3U99_12050.
* 5,10-Methenyltetrahydrofolate => Folinic acid. Folinic acid <=> 5,10-Methenyltetrahydrofolate + H2O (R02300, EC 2.1.2.10). Catalysed by glycine cleavage system T protein (aminomethyltransferase): gcvT.
* Folinic acid => 5,10-Methenyltetrahydrofolate. ATP + Folinic acid + H+ <=> ADP + Orthophosphate + 5,10-Methenyltetrahydrofolate (R02301, EC 6.3.3.2). Catalysed by 5-formyltetrahydrofolate cyclo-ligase: AB3U99_15635.
* 5,10-Methenyltetrahydrofolate => Tetrahydrofolate. 5'-Phosphoribosylglycinamide + 5,10-Methenyltetrahydrofolate + H2O <=> 5'-Phosphoribosyl-N-formylglycinamide + Tetrahydrofolate (R04326, EC 2.1.2.2). Catalysed by phosphoribosylglycinamide formyltransferase 1: purN (AB3U99_02875).
* 10-Formyltetrahydrofolate <=> Tetrahydrofolate. 10-Formyltetrahydrofolate + 5'-Phosphoribosylglycinamide <=> Tetrahydrofolate + 5'-Phosphoribosyl-N-formylglycinamide (R04325, EC 2.1.2.2). Catalysed by phosphoribosylglycinamide formyltransferase 1: purN.
* 10-Formyltetrahydrofolate <=> Tetrahydrofolate. 10-Formyltetrahydrofolate + 1-(5'-Phosphoribosyl)-5-amino-4-imidazolecarboxamide <=> Tetrahydrofolate + 1-(5'-Phosphoribosyl)-5-formamido-4-imidazolecarboxamide (R04560, EC 2.1.2.3). Catalysed by phosphoribosylaminoimidazolecarboxamide formyltransferase / IMP cyclohydrolase: purH (AB3U99_02880).
* Folate => Tetrahydrofolate. Tetrahydrofolate + 2 NAD+ <=> Folate + 2 NADH + 2 H+ (R00937, EC 1.5.1.3). Catalysed by dihydrofolate reductase: AB3U99_13995.
* Folate => Tetrahydrofolate. Tetrahydrofolate + 2 NADP+ <=> Folate + 2 NADPH + 2 H+ (R00940, EC 1.5.1.3). Catalysed by dihydrofolate reductase: AB3U99_13995.
* Folate <=> Dihydrofolate. Dihydrofolate + NAD+ <=> Folate + NADH + H+ (R02235, EC 1.5.1.3). Catalysed by dihydrofolate reductase: AB3U99_13995.
* Folate <=> Dihydrofolate. Dihydrofolate + NADP+ <=> Folate + NADPH + H+ (R02236, EC 1.5.1.3). Catalysed by dihydrofolate reductase: AB3U99_13995.

Other genes on the map:
* gcvPA (AB3U99_15500): (GenBank) aminomethyl-transferring glycine dehydrogenase subunit GcvPA [K00282; EC 1.4.4.2]
* gcvPB (AB3U99_15495): (GenBank) aminomethyl-transferring glycine dehydrogenase subunit GcvPB [K00283; EC 1.4.4.2]
* lpdA (AB3U99_09100): (GenBank) dihydrolipoyl dehydrogenase [K00382; EC 1.8.1.4]
* lpdA (AB3U99_15285): (GenBank) dihydrolipoyl dehydrogenase [K00382; EC 1.8.1.4]
* gcvH (AB3U99_18545): glycine cleavage system H protein [K02437]

Modules complete in this genome:
* Tetrahydrofolate biosynthesis, GTP => THF (M00126)
* C1-unit interconversion, prokaryotes (M00140)
* Glycine cleavage system (M00621)
